# Folate biosynthesis - Caminibacter mediatlanticus
KEGG pathway cmed00790
Organism: Caminibacter mediatlanticus (Prokaryotes > Bacteria > Campylobacterota > Caminibacter)
The steps and any description are KEGG's general ones. This genome's genes are matched to them by orthology.
Class: Metabolism > Metabolism of cofactors and vitamins

[PreQ1 biosynthesis, GTP => 7-Aminomethyl-7-deazaguanine (module M00988, complete in this genome)]
(1) GTP => Formamidopyrimidine nucleoside triphosphate. GTP + H2O <=> Formamidopyrimidine nucleoside triphosphate (R00428, EC 3.5.4.16). Catalysed by GTP cyclohydrolase IA: folE (FE773_01375); GTP cyclohydrolase I: FE773_02750.
(2) Formamidopyrimidine nucleoside triphosphate => 2,5-Diaminopyrimidine nucleoside triphosphate. Formamidopyrimidine nucleoside triphosphate + H2O <=> 2,5-Diaminopyrimidine nucleoside triphosphate + Formate (R05046, EC 3.5.4.16). Catalysed by GTP cyclohydrolase IA: folE; GTP cyclohydrolase I: FE773_02750.
(3) 2,5-Diaminopyrimidine nucleoside triphosphate <=> 2,5-Diamino-6-(5'-triphosphoryl-3',4'-trihydroxy-2'-oxopentyl)-amino-4-oxopyrimidine (R05048, EC 3.5.4.16). Catalysed by GTP cyclohydrolase IA: folE; GTP cyclohydrolase I: FE773_02750.
(4) 2,5-Diamino-6-(5'-triphosphoryl-3',4'-trihydroxy-2'-oxopentyl)-amino-4-oxopyrimidine => 7,8-Dihydroneopterin 3'-triphosphate. 7,8-Dihydroneopterin 3'-triphosphate + H2O <=> 2,5-Diamino-6-(5'-triphosphoryl-3',4'-trihydroxy-2'-oxopentyl)-amino-4-oxopyrimidine (R04639, EC 3.5.4.16). Catalysed by GTP cyclohydrolase IA: folE; GTP cyclohydrolase I: FE773_02750.
(5) 7,8-Dihydroneopterin 3'-triphosphate => 6-Carboxy-5,6,7,8-tetrahydropterin. 7,8-Dihydroneopterin 3'-triphosphate + H2O <=> 6-Carboxy-5,6,7,8-tetrahydropterin + Acetaldehyde + Triphosphate (R09959, EC 4.1.2.50). Catalysed by 6-pyruvoyltetrahydropterin/6-carboxytetrahydropterin synthase: FE773_02565.
(6) 6-Carboxy-5,6,7,8-tetrahydropterin => 7-Carboxy-7-carbaguanine. 6-Carboxy-5,6,7,8-tetrahydropterin <=> 7-Carboxy-7-carbaguanine + Ammonia (R10002, EC 4.3.99.3). Catalysed by 7-carboxy-7-deazaguanine synthase: FE773_02560.
(7) 7-Carboxy-7-carbaguanine => 7-Cyano-7-carbaguanine. 2 ATP + Ammonia + 7-Carboxy-7-carbaguanine <=> 2 AMP + 2 Diphosphate + 7-Cyano-7-carbaguanine (R09978, EC 6.3.4.20). Catalysed by 7-cyano-7-deazaguanine synthase: queC (FE773_05335).
(8) 7-Cyano-7-carbaguanine => 7-Aminomethyl-7-carbaguanine. 7-Aminomethyl-7-carbaguanine + 2 NADP+ <=> 7-Cyano-7-carbaguanine + 2 NADPH + 2 H+ (R07605, EC 1.7.1.13). Catalysed by 7-cyano-7-deazaguanine reductase: queF (FE773_01125).

[Molybdenum cofactor biosynthesis, GTP => molybdenum cofactor (module M00880, complete in this genome)]
(1) GTP => (8S)-3',8-Cyclo-7,8-dihydroguanosine 5'-triphosphate. GTP + S-Adenosyl-L-methionine + Reduced acceptor <=> (8S)-3',8-Cyclo-7,8-dihydroguanosine 5'-triphosphate + 5'-Deoxyadenosine + L-Methionine + Acceptor (R09394, EC 4.1.99.22). Catalysed by GTP 3',8-cyclase: moaA (FE773_04635).
(2) (8S)-3',8-Cyclo-7,8-dihydroguanosine 5'-triphosphate => Precursor Z. (8S)-3',8-Cyclo-7,8-dihydroguanosine 5'-triphosphate + H2O <=> Precursor Z + Diphosphate (R11372, EC 4.6.1.17). Catalysed by cyclic pyranopterin monophosphate synthase: moaC (FE773_04605).
(3) Precursor Z => Molybdopterin. Precursor Z + 2 Thiocarboxy-[sulfur-carrier protein] <=> Molybdopterin + 2 Sulfur-carrier protein (R09395, EC 2.8.1.12). Catalysed by molybdopterin synthase catalytic subunit: FE773_00470.
(4) Molybdopterin => Adenylated molybdopterin. ATP + Molybdopterin <=> Diphosphate + Adenylated molybdopterin (R09726, EC 2.7.7.75). Catalysed by molybdopterin adenylyltransferase: FE773_05310.
(5) Adenylated molybdopterin => Molybdoenzyme molybdenum cofactor. Adenylated molybdopterin + Molybdate <=> Molybdoenzyme molybdenum cofactor + AMP + H2O (R09735, EC 2.10.1.1). Catalysed by molybdopterin molybdotransferase: FE773_00465, FE773_04210.

[Tetrahydrofolate biosynthesis, GTP => THF (module M00126, partly present)]
(1) GTP => Formamidopyrimidine nucleoside triphosphate. Reaction R00428 (folE, FE773_02750), as in step 1 of module M00988.
(2) Formamidopyrimidine nucleoside triphosphate => 2,5-Diaminopyrimidine nucleoside triphosphate. Reaction R05046 (folE, FE773_02750), as in step 2 of module M00988.
(3) 2,5-Diaminopyrimidine nucleoside triphosphate => 2,5-Diamino-6-(5'-triphosphoryl-3',4'-trihydroxy-2'-oxopentyl)-amino-4-oxopyrimidine. Reaction R05048 (folE, FE773_02750), as in step 3 of module M00988.
(4) 2,5-Diamino-6-(5'-triphosphoryl-3',4'-trihydroxy-2'-oxopentyl)-amino-4-oxopyrimidine => 7,8-Dihydroneopterin 3'-triphosphate. Reaction R04639 (folE, FE773_02750), as in step 4 of module M00988.
(5) 7,8-Dihydroneopterin 3'-triphosphate => Dihydroneopterin phosphate. Reaction R04638. No gene is listed for this step.
(6) Dihydroneopterin phosphate => 7,8-Dihydroneopterin. Reaction R04621. No gene is listed for this step.
(7) 7,8-Dihydroneopterin => 6-(Hydroxymethyl)-7,8-dihydropterin. 7,8-Dihydroneopterin <=> Glycolaldehyde + 6-(Hydroxymethyl)-7,8-dihydropterin (R03504, EC 4.1.2.25). Catalysed by 7,8-dihydroneopterin aldolase/epimerase/oxygenase: FE773_02620.
(8) 6-(Hydroxymethyl)-7,8-dihydropterin => 6-Hydroxymethyl-7,8-dihydropterin diphosphate. ATP + 6-(Hydroxymethyl)-7,8-dihydropterin <=> AMP + 6-Hydroxymethyl-7,8-dihydropterin diphosphate (R03503, EC 2.7.6.3). Catalysed by 2-amino-4-hydroxy-6-hydroxymethyldihydropteridine diphosphokinase: folK (FE773_03900).
(9) From the product of step 7: 6-(Hydroxymethyl)-7,8-dihydropterin => Dihydropteroate. 6-(Hydroxymethyl)-7,8-dihydropterin + 4-Aminobenzoate <=> Dihydropteroate + H2O (R03066, EC 2.5.1.15). Catalysed by dihydropteroate synthase: folP (FE773_05280).
(10) From the product of step 8: 6-Hydroxymethyl-7,8-dihydropterin diphosphate => Dihydropteroate. 6-Hydroxymethyl-7,8-dihydropterin diphosphate + 4-Aminobenzoate <=> Diphosphate + Dihydropteroate (R03067, EC 2.5.1.15). Catalysed by dihydropteroate synthase: folP.
(11) Dihydropteroate => Dihydrofolate. ATP + Dihydropteroate + L-Glutamate <=> ADP + Orthophosphate + Dihydrofolate (R02237, EC 6.3.2.12, 6.3.2.17). Catalysed by dihydrofolate synthase / folylpolyglutamate synthase: FE773_02315.
(12) Dihydrofolate <=> Tetrahydrofolate. Reaction R00936 or R00939. No gene is listed for this step.

[Further reactions]
- GTP => 2,5-Diamino-6-(5-phospho-D-ribosylamino)pyrimidin-4(3H)-one. GTP + 4 H2O <=> Formate + 2,5-Diamino-6-(5-phospho-D-ribosylamino)pyrimidin-4(3H)-one + 2 Orthophosphate (R00425, EC 3.5.4.25). Catalysed by GTP cyclohydrolase II: ribA (FE773_03380); 3,4-dihydroxy 2-butanone 4-phosphate synthase / GTP cyclohydrolase II: FE773_04840.
- 7,8-Dihydroneopterin 3'-triphosphate => 6-Pyruvoyltetrahydropterin. 7,8-Dihydroneopterin 3'-triphosphate <=> 6-Pyruvoyltetrahydropterin + Triphosphate (R04286, EC 4.2.3.12). Catalysed by 6-pyruvoyltetrahydropterin/6-carboxytetrahydropterin synthase: FE773_02565.
- 7,8-Dihydroneopterin => 7,8-Dihydroxanthopterin. 7,8-Dihydroneopterin + Oxygen <=> 7,8-Dihydroxanthopterin + Formate + Glycolaldehyde (R11037, EC 1.13.11.81). Catalysed by 7,8-dihydroneopterin aldolase/epimerase/oxygenase: FE773_02620.
- 7,8-Dihydroneopterin <=> 7,8-Dihydromonapterin (R11073, EC 5.1.99.8). Catalysed by 7,8-dihydroneopterin aldolase/epimerase/oxygenase: FE773_02620.
- 4-(beta-D-Ribofuranosyl)aniline 5'-phosphate + 6-Hydroxymethyl-7,8-dihydropterin diphosphate => N-[(7,8-Dihydropterin-6-yl)methyl]-4-(beta-D-ribofuranosyl)aniline 5'-phosphate. 6-Hydroxymethyl-7,8-dihydropterin diphosphate + 4-(beta-D-Ribofuranosyl)aniline 5'-phosphate <=> N-[(7,8-Dihydropterin-6-yl)methyl]-4-(beta-D-ribofuranosyl)aniline 5'-phosphate + Diphosphate (R10339, EC 2.5.1.105). Catalysed by 7,8-dihydropterin-6-yl-methyl-4-(beta-D-ribofuranosyl)aminobenzene 5'-phosphate synthase: FE773_01300.
- Tetrahydrofolate <=> THF-L-glutamate. ATP + Tetrahydrofolate + L-Glutamate <=> ADP + Orthophosphate + THF-L-glutamate (R00942, EC 6.3.2.17). Catalysed by dihydrofolate synthase / folylpolyglutamate synthase: FE773_02315.
- Molybdoenzyme molybdenum cofactor => Guanylyl molybdenum cofactor. Molybdoenzyme molybdenum cofactor + GTP <=> Guanylyl molybdenum cofactor + Diphosphate (R11581, EC 2.7.7.77). Catalysed by molybdenum cofactor guanylyltransferase: FE773_04600.
- Chorismate => 4-Amino-4-deoxychorismate. Chorismate + L-Glutamine <=> 4-Amino-4-deoxychorismate + L-Glutamate (R01716, EC 2.6.1.85). Catalysed by para-aminobenzoate synthetase component I: FE773_07995.
- 4-Amino-4-deoxychorismate => 4-Aminobenzoate. 4-Amino-4-deoxychorismate <=> 4-Aminobenzoate + Pyruvate (R05553, EC 4.1.3.38). Catalysed by 4-amino-4-deoxychorismate lyase: FE773_08010.
- THF-polyglutamate <=> THF-polyglutamate. ATP + THF-polyglutamate(n) + L-Glutamate <=> ADP + Orthophosphate + THF-polyglutamate(n+1) (R04241, EC 6.3.2.17). Catalysed by dihydrofolate synthase / folylpolyglutamate synthase: FE773_02315.

[Modules complete in this genome]
- Molybdenum cofactor biosynthesis, GTP => molybdenum cofactor (M00880)
- PreQ1 biosynthesis, GTP => 7-Aminomethyl-7-deazaguanine (M00988)
